L-proline biosynthesis in Halovulum marinum

Class: Amino-acid biosynthesis. Proteins placed by automatic annotation (unreviewed entries).

Sub-pathway: L-glutamate 5-semialdehyde from L-glutamate
Step 1 of 2: glutamate 5-kinase (EC 2.7.2.11). Genes: proB (GE300_10460, A0A6L5Z1V1)
  L-glutamate + ATP = L-glutamyl 5-phosphate + ADP [RHEA:14877]
Step 2 of 2: glutamate-5-semialdehyde dehydrogenase (EC 1.2.1.41). Genes: proA (GE300_10455, A0A6L5Z0G5)
  L-glutamate 5-semialdehyde + phosphate + NADP(+) = L-glutamyl 5-phosphate + NADPH + H(+) [RHEA:19541]

Sub-pathway: L-proline from L-glutamate 5-semialdehyde
Step 1 of 1: pyrroline-5-carboxylate reductase (EC 1.5.1.2). Genes: proC (GE300_08690, A0A6L5Z141)
  L-proline + NAD(+) = (S)-1-pyrroline-5-carboxylate + NADH + 2 H(+) [RHEA:14105]
  L-proline + NADP(+) = (S)-1-pyrroline-5-carboxylate + NADPH + 2 H(+) [RHEA:14109]
